NAD(+) biosynthesis in Madurella mycetomatis

Class: Cofactor biosynthesis. Proteins placed by automatic annotation (unreviewed entries).

Sub-pathway: nicotinate D-ribonucleotide from nicotinate
Step 1 of 1: nicotinate phosphoribosyltransferase (EC 6.3.4.21). Genes: MMYC01_202914 (A0A175WAF5)
  5-phospho-alpha-D-ribose 1-diphosphate + nicotinate + ATP + H2O = nicotinate beta-D-ribonucleotide + ADP + phosphate + diphosphate [RHEA:36163]

Sub-pathway: quinolinate from L-kynurenine
Step 2 of 3: kynureninase (EC 3.7.1.3). Genes: BNA5 (MMYC01_200403, A0A175WH10)
  L-kynurenine + H2O = anthranilate + L-alanine + H(+) [RHEA:16813]
  3-hydroxy-L-kynurenine + H2O = 3-hydroxyanthranilate + L-alanine + H(+) [RHEA:25143]
Step 2 of 3: kynureninase (EC 3.7.1.3). Genes: BNA5 (MMYC01_207775, A0A175VW81)
  3-hydroxy-L-kynurenine + H2O = 3-hydroxyanthranilate + L-alanine + H(+) [RHEA:25143]
  L-kynurenine + H2O = anthranilate + L-alanine + H(+) [RHEA:16813]
Step 3 of 3: 3-hydroxyanthranilate 3,4-dioxygenase (EC 1.13.11.6). Genes: BNA1 (MMYC01_200925, A0A175WEE8)
  3-hydroxyanthranilate + O2 = (2Z,4Z)-2-amino-3-carboxymuconate 6-semialdehyde [RHEA:17953]

Sub-pathway: nicotinate D-ribonucleotide from quinolinate
Step 1 of 1: nicotinate-nucleotide diphosphorylase (carboxylating) (EC 2.4.2.19). Genes: MMYC01_207290 (A0A175VZB7)
  nicotinate beta-D-ribonucleotide + CO2 + diphosphate = quinolinate + 5-phospho-alpha-D-ribose 1-diphosphate + 2 H(+) [RHEA:12733]

Sub-pathway: deamido-NAD(+) from nicotinate D-ribonucleotide
Step 1 of 1: nicotinate-nucleotide adenylyltransferase (EC 2.7.7.18); nicotinamide-nucleotide adenylyltransferase (EC 2.7.7.1). Genes: MMYC01_200063 (A0A150ASY0)
  nicotinate beta-D-ribonucleotide + ATP + H(+) = deamido-NAD(+) + diphosphate [RHEA:22860]
  beta-nicotinamide D-ribonucleotide + ATP + H(+) = diphosphate + NAD(+) [RHEA:21360]

Sub-pathway: NAD(+) from deamido-NAD(+) (L-Gln route)
Step 1 of 1: NAD(+) synthase (glutamine-hydrolyzing) (EC 6.3.5.1). Genes: MMYC01_206213 (A0A175VWB0)
  deamido-NAD(+) + L-glutamine + ATP + H2O = L-glutamate + AMP + diphosphate + NAD(+) + H(+) [RHEA:24384]
